Calvin cycle in Puniceispirillum marinum (SeqCode)

Class: Carbohydrate biosynthesis. Proteins placed by automatic annotation (unreviewed entries).

Member: fructose-bisphosphate aldolase (EC 4.1.2.13). Genes: SAR116_1412 (D5BTQ8)
  beta-D-fructose 1,6-bisphosphate = D-glyceraldehyde 3-phosphate + dihydroxyacetone phosphate [RHEA:14729]
Other members. Genes: SAR116_0281 (D5BQ26)
